LPS core biosynthesis in Cohaesibacter gelatinilyticus

Class: Bacterial outer membrane biogenesis. Proteins placed by automatic annotation (unreviewed entries).

Member: lipid IVA 3-deoxy-D-manno-octulosonic acid transferase (EC 2.4.99.12). Genes: SAMN06265368_0223 (A0A285ND56)
  lipid IVA (E. coli) + CMP-3-deoxy-beta-D-manno-octulosonate = alpha-Kdo-(2->6)-lipid IVA (E. coli) + CMP + H(+) [RHEA:28066]
